A KEGG organism pathway
Organism: Vibrio splendidus (Prokaryotes > Bacteria > other Gammaproteobacteria > Vibrio)
Derived from the reference map by orthology, which does not show that the pathway is active here.

Reaction sequence 1 (genes listed for only part of it):
Step 1: Pyruvate => (R)-2-Methylmalate. Reaction R07399. No gene is listed for this step.
Step 2: (R)-2-Methylmalate <=> 2-Methylmaleate. (R)-2-Methylmalate <=> 2-Methylmaleate + H2O (R03896, EC 4.2.1.35). Catalysed by 3-isopropylmalate/(R)-2-methylmalate dehydratase large subunit: leuC (LTQ54_06820); 3-isopropylmalate/(R)-2-methylmalate dehydratase small subunit: leuD (LTQ54_06825).
Step 3: 2-Methylmaleate <=> D-erythro-3-Methylmalate. 2-Methylmaleate + H2O <=> D-erythro-3-Methylmalate (R03898, EC 4.2.1.35). Catalysed by 3-isopropylmalate/(R)-2-methylmalate dehydratase large subunit: leuC; 3-isopropylmalate/(R)-2-methylmalate dehydratase small subunit: leuD.
Step 4: D-erythro-3-Methylmalate <=> 2-Oxobutanoate. 2-Oxobutanoate + CO2 + NADH + H+ <=> D-erythro-3-Methylmalate + NAD+ (R00994, EC 1.1.1.85). Catalysed by 3-isopropylmalate dehydrogenase: leuB (LTQ54_06815).

Further reactions:
* Pyruvate => Parapyruvate. Parapyruvate <=> 2 Pyruvate (R00008, EC 4.1.3.17). Catalysed by 4-hydroxy-4-methyl-2-oxoglutarate aldolase: LTQ54_01070.
* Pyruvate => (S)-2-Acetolactate. (S)-2-Acetolactate + CO2 <=> 2 Pyruvate (R00226, EC 2.2.1.6). Catalysed by acetolactate synthase I/II/III large subunit: LTQ54_06770, ilvG (LTQ54_08675); acetolactate synthase I/III small subunit: ilvN (LTQ54_06765); acetolactate synthase II small subunit: ilvM (LTQ54_08680).
* Itaconate <=> Itaconyl-CoA. ATP + Itaconate + CoA <=> ADP + Orthophosphate + Itaconyl-CoA (R02404, EC 6.2.1.5). Catalysed by succinyl-CoA synthetase alpha subunit: sucD (LTQ54_13090); succinyl-CoA synthetase beta subunit: sucC (LTQ54_13085).

This pathway is C5-Branched dibasic acid metabolism - Vibrio splendidus.
KEGG pathway vsl00660
Class: Metabolism > Carbohydrate metabolism
